L-dopa and L-dopachrome biosynthesis in Globisporangium ultimum
Subsystem of 16bestgem Pythium ultimum, a genome-scale metabolic model of Globisporangium ultimum. It holds 3 reactions and 12 genes.

- L-tyrosine + dioxygen => dopaquinone + H2O in the cytosol. L-Tyrosine,L-dopa:oxygen oxidoreductase, encoded by (PYU1_T011763) or (PYU1_T008077) or (PYU1_T005256) or (PYU1_T012425) or (PYU1_T011103 and PYU1_T011091 and PYU1_T011097) or (PYU1_T012425 and PYU1_T011103 and PYU1_T011091 and PYU1_T011120 and PYU1_T002371 and PYU1_T011763 and PYU1_T011097 and PYU1_T005256 and PYU1_T001033 and PYU1_T011119 and PYU1_T011105) or (PYU1_T011103 and PYU1_T011091 and PYU1_T011097 and PYU1_T005256 and PYU1_T001033 and PYU1_T011105).
- dopaquinone + leucodopachrome => L-dopachrome + L-dopa in the cytosol. rxn02609, no gene assigned.
- dopaquinone => H+ + leucodopachrome in the cytosol. rxn11972, no gene assigned.

Genes: PYU1_T011763, PYU1_T008077, PYU1_T005256, PYU1_T012425, PYU1_T011103, PYU1_T011091, PYU1_T011097, PYU1_T011120, PYU1_T002371, PYU1_T001033, PYU1_T011119, PYU1_T011105